L-histidine biosynthesis in Thermococcus aciditolerans

Class: Amino-acid biosynthesis. Proteins placed by automatic annotation (unreviewed entries).

Sub-pathway: L-histidine from 5-phospho-alpha-D-ribose 1-diphosphate
Step 1 of 9: ATP phosphoribosyltransferase (EC 2.4.2.17). Genes: hisG (FPV09_02745, A0A5C0SPQ1)
  1-(5-phospho-beta-D-ribosyl)-ATP + diphosphate = 5-phospho-alpha-D-ribose 1-diphosphate + ATP [RHEA:18473]
Step 3 of 9: phosphoribosyl-AMP cyclohydrolase (EC 3.5.4.19); phosphoribosyl-ATP diphosphatase (EC 3.6.1.31). Genes: hisI (FPV09_02775, A0A5C0SM09)
  1-(5-phospho-beta-D-ribosyl)-5'-AMP + H2O = 1-(5-phospho-beta-D-ribosyl)-5-[(5-phospho-beta-D-ribosylamino)methylideneamino]imidazole-4-carboxamide [RHEA:20049]
  1-(5-phospho-beta-D-ribosyl)-ATP + H2O = 1-(5-phospho-beta-D-ribosyl)-5'-AMP + diphosphate + H(+) [RHEA:22828]
Step 4 of 9: 1-(5-phosphoribosyl)-5-[(5-phosphoribosylamino)methylideneamino]imidazole-4-carboxamide isomerase (EC 5.3.1.16). Genes: hisA (FPV09_02765, A0A5C0SKB7)
  1-(5-phospho-beta-D-ribosyl)-5-[(5-phospho-beta-D-ribosylamino)methylideneamino]imidazole-4-carboxamide = 5-[(5-phospho-1-deoxy-D-ribulos-1-ylimino)methylamino]-1-(5-phospho-beta-D-ribosyl)imidazole-4-carboxamide [RHEA:15469]
Step 5 of 9: imidazole glycerol-phosphate synthase (EC 4.3.2.10). Genes: hisF (FPV09_02770, A0A5C0SKF7)
  5-[(5-phospho-1-deoxy-D-ribulos-1-ylimino)methylamino]-1-(5-phospho-beta-D-ribosyl)imidazole-4-carboxamide + L-glutamine = D-erythro-1-(imidazol-4-yl)glycerol 3-phosphate + 5-amino-1-(5-phospho-beta-D-ribosyl)imidazole-4-carboxamide + L-glutamate + H(+) [RHEA:24793]
Step 5 of 9: imidazole glycerol-phosphate synthase (EC 4.3.2.10); glutaminase (EC 3.5.1.2). Genes: hisH (FPV09_02760, A0A5C0SHZ8)
  5-[(5-phospho-1-deoxy-D-ribulos-1-ylimino)methylamino]-1-(5-phospho-beta-D-ribosyl)imidazole-4-carboxamide + L-glutamine = D-erythro-1-(imidazol-4-yl)glycerol 3-phosphate + 5-amino-1-(5-phospho-beta-D-ribosyl)imidazole-4-carboxamide + L-glutamate + H(+) [RHEA:24793]
  L-glutamine + H2O = L-glutamate + NH4(+) [RHEA:15889]
Step 7 of 9: histidinol-phosphate transaminase (EC 2.6.1.9). Genes: hisC (FPV09_02780, A0A5C0SMT6)
  L-histidinol phosphate + 2-oxoglutarate = 3-(imidazol-4-yl)-2-oxopropyl phosphate + L-glutamate [RHEA:23744]
Step 9 of 9: histidinol dehydrogenase (EC 1.1.1.23). Genes: hisD (FPV09_02750, A0A5C0SIA9)
  L-histidinol + 2 NAD(+) + H2O = L-histidine + 2 NADH + 3 H(+) [RHEA:20641]

Not placed at a step:
Other members. Genes: hisB (FPV09_02755, A0A5C0SL95)
